Methane metabolism - Planococcus halotolerans
KEGG pathway play00680
Organism: Planococcus halotolerans (Prokaryotes > Bacteria > Bacilli > Planococcus)
Genes are placed on KEGG's reference pathway by orthology. The organism may not use every step.
Only part of this genome's gene assignments is listed here.
Class: Metabolism > Energy metabolism

Formaldehyde assimilation, ribulose monophosphate pathway (module M00345, complete in this genome):
(1) D-Ribulose 5-phosphate + Formaldehyde <=> D-arabino-Hex-3-ulose 6-phosphate (R05338, EC 4.1.2.43). Catalysed by 3-hexulose-6-phosphate synthase: DNR44_005605.
(2) D-arabino-Hex-3-ulose 6-phosphate <=> D-Fructose 6-phosphate (R05339, EC 5.3.1.27). Catalysed by 6-phospho-3-hexuloisomerase: DNR44_005560.
(3) D-Fructose 6-phosphate => D-Fructose 1,6-bisphosphate. ATP + D-Fructose 6-phosphate <=> ADP + D-Fructose 1,6-bisphosphate (R00756, EC 2.7.1.11). Catalysed by 6-phosphofructokinase 1: pfkA (DNR44_014110).
(4) D-Fructose 1,6-bisphosphate <=> D-Glyceraldehyde 3-phosphate. D-Fructose 1,6-bisphosphate <=> Glycerone phosphate + D-Glyceraldehyde 3-phosphate (R01068, EC 4.1.2.13). Catalysed by fructose-bisphosphate aldolase, class I: DNR44_016485; fructose-bisphosphate aldolase, class II: DNR44_007595.

Serine biosynthesis, glycerate-3P => serine (module M00020, partly present):
(1) 3-Phospho-D-glycerate => 3-Phosphonooxypyruvate. 3-Phospho-D-glycerate + NAD+ <=> 3-Phosphonooxypyruvate + NADH + H+ (R01513, EC 1.1.1.95). Catalysed by D-3-phosphoglycerate dehydrogenase / 2-oxoglutarate reductase: DNR44_005415, DNR44_005630, DNR44_005690, DNR44_006840.
(2) 3-Phosphonooxypyruvate => O-Phospho-L-serine. Reaction R04173.
(3) O-Phospho-L-serine => L-Serine. O-Phospho-L-serine + H2O <=> L-Serine + Orthophosphate (R00582, EC 3.1.3.3). Catalysed by phosphoserine phosphatase: DNR44_006845.

Further reactions:
  Glycine => L-Serine. 5,10-Methylenetetrahydrofolate + Glycine + H2O <=> Tetrahydrofolate + L-Serine (R00945, EC 2.1.2.1). Catalysed by glycine hydroxymethyltransferase: DNR44_007660.
  2-Phospho-D-glycerate <=> Phosphoenolpyruvate. 2-Phospho-D-glycerate <=> Phosphoenolpyruvate + H2O (R00658, EC 4.2.1.11). Catalysed by enolase 1/2/3: DNR44_015070.
  Oxaloacetate => (S)-Malate. (S)-Malate + NAD+ <=> Oxaloacetate + NADH + H+ (R00342, EC 1.1.1.37). Catalysed by malate dehydrogenase: mdh (DNR44_014085).
  Acetate <=> Acetyl-CoA. ATP + Acetate + CoA <=> AMP + Diphosphate + Acetyl-CoA (R00235, EC 6.2.1.1). Catalysed by acetyl-CoA synthetase: DNR44_014215, acsA (DNR44_014280).
  (2R)-3-Sulfolactate => 3-Sulfopyruvate. (2R)-3-Sulfolactate + NAD+ <=> 3-Sulfopyruvate + NADH + H+ (R07136, EC 1.1.1.37). Catalysed by malate dehydrogenase: mdh.
  D-Fructose 1,6-bisphosphate => D-Fructose 6-phosphate. D-Fructose 1,6-bisphosphate + H2O <=> D-Fructose 6-phosphate + Orthophosphate (R00762, EC 3.1.3.11). Catalysed by fructose-1,6-bisphosphatase II: glpX (DNR44_007610); fructose-1,6-bisphosphatase III: DNR44_004570.
  L-Serine => 5,10-Methylenetetrahydromethanopterin. L-Serine + 5,6,7,8-Tetrahydromethanopterin <=> 5,10-Methylenetetrahydromethanopterin + Glycine + H2O (R09099, EC 2.1.2.1). Catalysed by glycine hydroxymethyltransferase: DNR44_007660.
  2-Phospho-D-glycerate <=> 3-Phospho-D-glycerate (R01518, EC 5.4.2.11, 5.4.2.12). Catalysed by 2,3-bisphosphoglycerate-dependent phosphoglycerate mutase: DNR44_006710; 2,3-bisphosphoglycerate-independent phosphoglycerate mutase: DNR44_015075; 2,3-bisphosphoglycerate-dependent phosphoglycerate mutase: DNR44_004165.
  S-(Hydroxymethyl)glutathione => S-Formylglutathione. S-(Hydroxymethyl)glutathione + NAD+ <=> S-Formylglutathione + NADH + H+ (R06983, EC 1.1.1.284). Catalysed by S-(hydroxymethyl)glutathione dehydrogenase / alcohol dehydrogenase: DNR44_007190.

Modules complete in this genome:
  Formaldehyde assimilation, ribulose monophosphate pathway (M00345)
